A KEGG organism pathway
Organism: Atrimonas thermophila (Prokaryotes > Bacteria > Atribacterota > Atrimonas)
Genes are placed on KEGG's reference pathway by orthology. The organism may not use every step.

Genes:
* M15_00710: hypothetical protein [K02408]
* fliF (M15_00720): (GenBank) flagellar basal-body MS-ring/collar protein FliF [K02409]
* fliG (M15_00730): (GenBank) flagellar motor switch protein FliG [K02410]
* M15_00740: hypothetical protein [K02411]
* fliI (M15_00750): (GenBank) flagellar protein export ATPase FliI [K02412; EC 7.4.2.8]
* M15_00760: hypothetical protein [K02413]
* M15_00860: flagellar basal body-associated FliL family protein [K02415]
* fliM (M15_00870): (GenBank) flagellar motor switch protein FliM [K02416]
* fliY (M15_00880): (GenBank) flagellar motor switch phosphatase FliY [K02417]
* fliP (M15_00900): (GenBank) flagellar type III secretion system pore protein FliP [K02419]
* fliQ (M15_00910): (GenBank) flagellar biosynthesis protein FliQ [K02420]
* fliR (M15_00920): (GenBank) flagellar biosynthetic protein FliR [K02421]
* flhA (M15_00940): (GenBank) flagellar biosynthesis protein FlhA [K02400]
* flhB (M15_00930): (GenBank) flagellar biosynthesis protein FlhB [K02401]
* M15_19930: hypothetical protein [K02386]
* flgB (M15_00690): (GenBank) flagellar basal body rod protein FlgB [K02387]
* flgC (M15_00700): (GenBank) flagellar basal body rod protein FlgC [K02388]
* M15_00800: hypothetical protein [K02389]
* flgE (M15_00820): (GenBank) flagellar hook protein FlgE [K02390]
* flgF (M15_19950): (GenBank) flagellar basal-body rod protein FlgF [K02391]
* flgG (M15_19940): (GenBank) flagellar basal-body rod protein FlgG [K02392]
* M15_19920: hypothetical protein [K02393]
* M15_19910: flagellar basal body P-ring protein FlgI [K02394]
* M15_19900: hypothetical protein [K02395]
* flgK (M15_19860): (GenBank) flagellar hook-associated protein FlgK [K02396]
* M15_19850: flagellar hook-associated protein 3 [K02397]
* M15_00570: flagellin [K02406]
* M15_00590: hypothetical protein [K02407]
* fliS (M15_00600): (GenBank) flagellar export chaperone FliS [K02422]
* M15_00840: motility protein [K02556]
* M15_00850: OmpA family protein [K02557]
* M15_19880: hypothetical protein [K02398]
* rpoD (M15_09390): (GenBank) RNA polymerase sigma factor RpoD [K03086]
* rpoN (M15_00680): (GenBank) RNA polymerase factor sigma-54 [K03092]
* whiG (M15_01010): (GenBank) RNA polymerase sigma factor WhiG [K02405]

This pathway is Flagellar assembly - Atrimonas thermophila.
KEGG pathway atho02040
Class: Cellular Processes > Cell motility
